Tetrahydrofolate biosynthesis in Roseovarius mucosus

Class: Cofactor biosynthesis. Proteins placed by automatic annotation (unreviewed entries).

Sub-pathway: 7,8-dihydrofolate from 2-amino-4-hydroxy-6-hydroxymethyl-7,8-dihydropteridine diphosphate and 4-aminobenzoate
Step 1 of 2: dihydropteroate synthase (EC 2.5.1.15). Genes: folP (ROSMUCSMR3_03373, A0A1V0RSU7)
  (7,8-dihydropterin-6-yl)methyl diphosphate + 4-aminobenzoate = 7,8-dihydropteroate + diphosphate [RHEA:19949]
Step 2 of 2: tetrahydrofolate synthase (EC 6.3.2.17); dihydrofolate synthase (EC 6.3.2.12). Genes: folC (ROSMUCSMR3_01000, A0A1V0RLF9)
  (6S)-5,6,7,8-tetrahydrofolyl-(gamma-L-Glu)(n) + L-glutamate + ATP = (6S)-5,6,7,8-tetrahydrofolyl-(gamma-L-Glu)(n+1) + ADP + phosphate + H(+) [RHEA:10580]
  7,8-dihydropteroate + L-glutamate + ATP = 7,8-dihydrofolate + ADP + phosphate + H(+) [RHEA:23584]
  (6R)-5,10-methylenetetrahydrofolyl-(gamma-L-Glu)(n) + L-glutamate + ATP = (6R)-5,10-methylenetetrahydrofolyl-(gamma-L-Glu)(n+1) + ADP + phosphate + H(+) [RHEA:51912]
  10-formyltetrahydrofolyl-(gamma-L-Glu)(n) + L-glutamate + ATP = 10-formyltetrahydrofolyl-(gamma-L-Glu)(n+1) + ADP + phosphate + H(+) [RHEA:51904]

Not placed at a step:
Other members. Genes: sulD (ROSMUCSMR3_01336, A0A1V0RM26)
